A KEGG organism pathway
Organism: Phalaenopsis equestris (Eukaryotes > Plants > Monocots > Orchid family)
Genes are placed on KEGG's reference pathway by orthology. The organism may not use every step.

## Genes
- 110027526: probable serine acetyltransferase 1 [K00640; EC 2.3.1.30]
- 110031619: probable serine acetyltransferase 4 [K00640; EC 2.3.1.30]
- 110036339: probable serine acetyltransferase 2 isoform X1 [K00640; EC 2.3.1.30]

Name of this pathway: Exopolysaccharide biosynthesis - Phalaenopsis equestris
KEGG pathway peq00543
Class: Metabolism > Glycan biosynthesis and metabolism
